Organism: Legionella erythra. Proteins placed by automatic annotation (unreviewed entries).

Sub-pathway: FAD from FMN
Step 1 of 1: FAD synthase (EC 2.7.7.2); riboflavin kinase (EC 2.7.1.26). Genes: ribF (Lery_2065, A0A0W0TJN3)
  FMN + ATP + H(+) = FAD + diphosphate [RHEA:17237]
  riboflavin + ATP = FMN + ADP + H(+) [RHEA:14357]

Pathway: FAD biosynthesis (cofactor biosynthesis) in Legionella erythra.
